Riboflavin biosynthesis in Sistotremastrum suecicum HHB10207 ss-3

Class: Cofactor biosynthesis. Proteins placed by automatic annotation (unreviewed entries).

Sub-pathway: 2-hydroxy-3-oxobutyl phosphate from D-ribulose 5-phosphate
Step 1 of 1: 3,4-dihydroxy-2-butanone-4-phosphate synthase (EC 4.1.99.12). Genes: SISSUDRAFT_1112270 (A0A166HZS3)
  D-ribulose 5-phosphate = (2S)-2-hydroxy-3-oxobutyl phosphate + formate + H(+) [RHEA:18457]

Sub-pathway: riboflavin from 2-hydroxy-3-oxobutyl phosphate and 5-amino-6-(D-ribitylamino)uracil
Step 1 of 2: 6,7-dimethyl-8-ribityllumazine synthase (EC 2.5.1.78). Genes: SISSUDRAFT_1045894 (A0A166E719)
  (2S)-2-hydroxy-3-oxobutyl phosphate + 5-amino-6-(D-ribitylamino)uracil = 6,7-dimethyl-8-(1-D-ribityl)lumazine + phosphate + 2 H2O + H(+) [RHEA:26152]
